Glycine betaine biosynthesis III

Organism: Actinidia chinensis
Source: Plant Reactome R-ACH-1119579

Inferred computationally, by protein orthology, from the curated rice pathway; names of forms and residue numbers follow that pathway's proteins.

Parent pathway: Amino acid biosynthesis

Steps:

Reaction 1: betaine-aldehyde dehydrogenase
Reaction: BETALD + NAD+ + H2O -> BET + NADH
Compartment: chloroplast
Catalyst: CEY00_Acc18174, betaine-aldehyde dehydrogenase (NAD+) activity (EC 1.2.1.8)
Where:
  BETALD = betaine aldehyde
  BET = glycine betaine

Participating genes (1): CEY00_Acc18174